Organism: Davidia involucrata
Source: MapMan bin assignment (PLAZA 5.0)

Genes assigned to this bin (4):
Dinv23460, Dinv33601, Dinv40057, Dinv42005

MapMan bin: Chromatin organisation > DNA methylation > RNA-directed DNA methylation (RdDM) pathway > non-canonical RdDM pathway > protein factor (NERD)
Identifier: 12.5.1.15.1
Parent bin: Chromatin organisation > DNA methylation > RNA-directed DNA methylation (RdDM) pathway > non-canonical RdDM pathway
